Pathway: Pantothenate and CoA biosynthesis - Trichodesmium erythraeum
KEGG pathway ter00770
Organism: Trichodesmium erythraeum (Prokaryotes > Bacteria > Cyanobacteriota > Trichodesmium)
Derived from the reference map by orthology, which does not show that the pathway is active here.
Class: Metabolism > Metabolism of cofactors and vitamins

Pantothenate biosynthesis, valine/L-aspartate => pantothenate (module M00119, partly present)
1) L-Valine <=> 3-Methyl-2-oxobutanoic acid. L-Valine + 2-Oxoglutarate <=> 3-Methyl-2-oxobutanoic acid + L-Glutamate (R01214, EC 2.6.1.42). Catalysed by branched-chain amino acid aminotransferase: Tery_0889.
2) 3-Methyl-2-oxobutanoic acid => 2-Dehydropantoate. 5,10-Methylenetetrahydrofolate + 3-Methyl-2-oxobutanoic acid + H2O <=> Tetrahydrofolate + 2-Dehydropantoate (R01226, EC 2.1.2.11). Catalysed by 3-methyl-2-oxobutanoate hydroxymethyltransferase: Tery_4423.
3) 2-Dehydropantoate <=> (R)-Pantoate. Reaction R02472. No gene is listed for this step.
4) New starting compound: L-Aspartate => beta-Alanine. L-Aspartate <=> beta-Alanine + CO2 (R00489, EC 4.1.1.11). Catalysed by aspartate 1-decarboxylase: Tery_0692.
5) (R)-Pantoate + beta-Alanine => Pantothenate. ATP + (R)-Pantoate + beta-Alanine <=> AMP + Diphosphate + Pantothenate (R02473, EC 6.3.2.1). Catalysed by pantoate ligase / CMP/dCMP kinase: Tery_2799.

Further reactions
D-4'-Phosphopantothenate => (R)-4'-Phosphopantothenoyl-L-cysteine. CTP + D-4'-Phosphopantothenate + L-Cysteine <=> CMP + Diphosphate + (R)-4'-Phosphopantothenoyl-L-cysteine (R04231, EC 6.3.2.5). Catalysed by phosphopantothenoylcysteine decarboxylase / phosphopantothenate---cysteine ligase: Tery_2643.
(R)-4'-Phosphopantothenoyl-L-cysteine => Pantetheine 4'-phosphate. (R)-4'-Phosphopantothenoyl-L-cysteine <=> Pantetheine 4'-phosphate + CO2 (R03269, EC 4.1.1.36). Catalysed by phosphopantothenoylcysteine decarboxylase / phosphopantothenate---cysteine ligase: Tery_2643.
Pantetheine 4'-phosphate <=> Dephospho-CoA. ATP + Pantetheine 4'-phosphate <=> Diphosphate + Dephospho-CoA (R03035, EC 2.7.7.3). Catalysed by pantetheine-phosphate adenylyltransferase: Tery_1572.
Dephospho-CoA => CoA. ATP + Dephospho-CoA <=> ADP + CoA (R00130, EC 2.7.1.24). Catalysed by dephospho-CoA kinase: Tery_0362.
3-Aminopropanal => beta-Alanine. 3-Aminopropanal + NAD+ + H2O <=> beta-Alanine + NADH + H+ (R00904, EC 1.2.1.3). Catalysed by aldehyde dehydrogenase (NAD+): Tery_2599, Tery_2652.
CoA + Apo-[acyl-carrier protein] => Acyl-carrier protein + Adenosine 3',5'-bisphosphate. CoA + Apo-[acyl-carrier protein] <=> Adenosine 3',5'-bisphosphate + Acyl-carrier protein (R01625, EC 2.7.8.-). Catalysed by 4'-phosphopantetheinyl transferase: Tery_4684.
Pyruvate => (S)-2-Acetolactate. (S)-2-Acetolactate + CO2 <=> 2 Pyruvate (R00226, EC 2.2.1.6). Catalysed by acetolactate synthase I/II/III large subunit: Tery_1928, Tery_2843; acetolactate synthase I/III small subunit: Tery_1850.
(S)-2-Acetolactate => (R)-2,3-Dihydroxy-3-methylbutanoate. (R)-2,3-Dihydroxy-3-methylbutanoate + NADP+ <=> (S)-2-Acetolactate + NADPH + H+ (R04439, EC 1.1.1.86). Catalysed by ketol-acid reductoisomerase: Tery_4335.
(R)-2,3-Dihydroxy-3-methylbutanoate => 3-Methyl-2-oxobutanoic acid. (R)-2,3-Dihydroxy-3-methylbutanoate <=> 3-Methyl-2-oxobutanoic acid + H2O (R04441, EC 4.2.1.9). Catalysed by dihydroxy-acid dehydratase: Tery_0019.

Modules complete in this genome
Valine/isoleucine biosynthesis, pyruvate => valine / 2-oxobutanoate => isoleucine (M00019)
